# External stimuli response > symbiont > symbiosis signalling pathway > symbiosis factor (VAPYRIN)

Organism: Physcomitrium patens
Source: MapMan bin assignment (PLAZA 5.0)

Genes assigned to this bin (1):
- LOC112287827 (uncharacterized LOC112287827)

Identifier: 26.10.1.10
Parent bin: External stimuli response > symbiont > symbiosis signalling pathway
